A KEGG organism pathway
Organism: Sinorhizobium prairiense (Prokaryotes > Bacteria > Alphaproteobacteria > Sinorhizobium)
The steps and any description are KEGG's general ones. This genome's genes are matched to them by orthology.
Only part of this genome's gene assignments is listed here.

Reactions:
* Daidzin => Daidzein. Daidzin + H2O <=> Daidzein + beta-D-Glucose (R13051, EC 3.2.1.21). Catalysed by beta-glucosidase: N0Q91_03155.
* Genistin => Genistein. Genistin + H2O <=> Genistein + beta-D-Glucose (R13052, EC 3.2.1.21). Catalysed by beta-glucosidase: N0Q91_03155.
* Isoquercitrin => Quercetin. Isoquercitrin + H2O <=> Quercetin + beta-D-Glucose (R13065, EC 3.2.1.21). Catalysed by beta-glucosidase: N0Q91_03155.
* Naringenin 7-O-beta-D-glucoside => Naringenin. Naringenin 7-O-beta-D-glucoside + H2O <=> Naringenin + beta-D-Glucose (R13081, EC 3.2.1.21). Catalysed by beta-glucosidase: N0Q91_03155.

Name of this pathway: Degradation of flavonoids - Sinorhizobium prairiense
KEGG pathway spre00946
Class: Metabolism > Biosynthesis of other secondary metabolites
